L-proline degradation into L-glutamate in Marinococcus luteus

Class: Amino-acid degradation. Proteins placed by automatic annotation (unreviewed entries).

Sub-pathway: L-glutamate from L-proline
Step 1 of 2: proline dehydrogenase (EC 1.5.5.2). Genes: SAMN05421781_2843 (A0A1H2XPS9)
  L-proline + a quinone = (S)-1-pyrroline-5-carboxylate + a quinol + H(+) [RHEA:23784]
